Galactose metabolism - Bartonella kosoy
KEGG pathway bky00052
Organism: Bartonella kosoy (Prokaryotes > Bacteria > Alphaproteobacteria > Bartonella)
The steps and any description are KEGG's general ones. This genome's genes are matched to them by orthology.
Class: Metabolism > Carbohydrate metabolism

[Reactions]
  D-Glucose 1-phosphate <=> UDP-glucose. UTP + D-Glucose 1-phosphate <=> Diphosphate + UDP-glucose (R00289, EC 2.7.7.9). Catalysed by UTP--glucose-1-phosphate uridylyltransferase: D1093_02215.
  D-Glucose 1-phosphate <=> alpha-D-Glucose 6-phosphate (R00959, EC 5.4.2.2). Catalysed by phosphoglucomutase: D1093_08995.
